# Phosphotransferase system (PTS) - Aristaeella hokkaidonensis
KEGG pathway ahc02060
Organism: Aristaeella hokkaidonensis (Prokaryotes > Bacteria > Clostridia > Aristaeella)
Projected from a reference pathway through KEGG orthologs, so not all of it need apply to this organism.
Only part of this genome's gene assignments is listed here.
Class: Environmental Information Processing > Membrane transport

## Interactions and regulation (reference wiring, genes placed by orthology)
- Key: -> activation, -| inhibition, => induced expression, =| repressed expression, --- binding, -+- dissociation, ..> indirect effect, -/- lost interaction, ... state change.
- JYE49_04315 [fruK] is linked to beta-D-Fructose 1,6-bisphosphate (relation type not given)

## Genes
- JYE49_04315: 1-phosphofructokinase family hexose kinase [K00882; EC 2.7.1.56]
